EMBL GEMs Calderihabitans maritimus KKC1: Nucleotide Metabolism
Organism: Calderihabitans maritimus KKC1
4 reactions and 4 genes.
The model file names no subsystems; reactions are grouped by the subsystem or pathway that their identifiers have in BiGG, VMH, KEGG or MetaCyc, so a group may be only a fragment of its pathway.

reaction | equation | compartment | EC | gene rule | PMID
Adenylate kinase (Inorganic triphosphate) | AMP + Inorganic triphosphate <=> ADP + Diphosphate | cytosol | 2.7.4.3 | WP_088552504.1 | -
CMP deaminase | CMP + H+ + H2O => Ammonium + UMP | cytosol | 3.5.4.12 | WP_088554889.1 | -
CTP synthase  NH3 | ATP + Ammonium + UTP => ADP + CTP + 2 H+ + Phosphate | cytosol | 6.3.4.2 | WP_088554845.1 | -
5-Methylcytosine aminohydrolase | H+ + H2O + 5-Methylcytosine <=> Ammonium + Thymine | cytosol | 3.5.4.1 | WP_088554726.1 | -

Genes: WP_088552504.1, WP_088554889.1, WP_088554845.1, WP_088554726.1